# Peroxisome - Verrucomicrobium sp. GAS474
KEGG pathway veg04146
Organism: Verrucomicrobium sp. GAS474 (Prokaryotes > Bacteria > Verrucomicrobiota > Verrucomicrobium)
Projected from a reference pathway through KEGG orthologs, so not all of it need apply to this organism.
Class: Cellular Processes > Transport and catabolism

Genes:
* SAMN05444156_1681: Acyl-CoA synthetase (AMP-forming)/AMP-acid ligase II [K01897; EC 6.2.1.3]
* SAMN05444156_2010: isocitrate dehydrogenase (NADP) [K00031; EC 1.1.1.42]
* SAMN05444156_1616: superoxide dismutase, Fe-Mn family [K04564; EC 1.15.1.1]
